Organism: Tripterygium wilfordii
Source: MapMan bin assignment (PLAZA 5.0)

Genes assigned to this bin (3):
- TWI73G1178
- TWI75G0772
- TWI53G2058

MapMan bin: Protein modification > glycosylation > O-linked glycosylation > hydroxyproline O-linked glycosylation > hydroxyproline-O-galactosyltransferase (GALT)
Identifier: 18.1.2.1.5
Parent bin: Protein modification > glycosylation > O-linked glycosylation > hydroxyproline O-linked glycosylation
